Organism: Flavobacterium gillisiae. Proteins placed by automatic annotation (unreviewed entries).

Sub-pathway: L-glutamate from L-proline
Step 2 of 2: L-glutamate gamma-semialdehyde dehydrogenase (EC 1.2.1.88). Genes: SAMN05443667_101305 (A0A1H3X1C3)
  L-glutamate 5-semialdehyde + NAD(+) + H2O = L-glutamate + NADH + 2 H(+) [RHEA:30235]

Pathway: L-proline degradation into L-glutamate (amino-acid degradation) in Flavobacterium gillisiae.
